Organism: Thermomonas aquatica. Proteins placed by automatic annotation (unreviewed entries).

Sub-pathway: CDP-diacylglycerol from sn-glycerol 3-phosphate
Step 1 of 3: glycerol-3-phosphate 1-O-acyltransferase (EC 2.3.1.15). Genes: plsB (FHQ07_08970, A0A5B7ZQJ5)
  sn-glycerol 3-phosphate + an acyl-CoA = a 1-acyl-sn-glycero-3-phosphate + CoA [RHEA:15325]
Step 3 of 3: phosphatidate cytidylyltransferase (EC 2.7.7.41). Genes: FHQ07_13030 (A0A5B7ZU55)
  a 1,2-diacyl-sn-glycero-3-phosphate + CTP + H(+) = a CDP-1,2-diacyl-sn-glycerol + diphosphate [RHEA:16229]

Pathway: CDP-diacylglycerol biosynthesis (phospholipid metabolism) in Thermomonas aquatica.
